Tetrahydrofolylpolyglutamate biosynthesis in Acer yangbiense

Class: Cofactor biosynthesis. Proteins placed by automatic annotation (unreviewed entries).

Member: tetrahydrofolate synthase (EC 6.3.2.17). Genes: EZV62_025734 (A0A5C7GZ97)
  (6S)-5,6,7,8-tetrahydrofolyl-(gamma-L-Glu)(n) + L-glutamate + ATP = (6S)-5,6,7,8-tetrahydrofolyl-(gamma-L-Glu)(n+1) + ADP + phosphate + H(+) [RHEA:10580]
